Viral life cycle - HIV-1 - Gordonia otitidis
KEGG pathway goi03250
Organism: Gordonia otitidis (Prokaryotes > Bacteria > Actinomycetota > Gordonia)
The steps and any description are KEGG's general ones. This genome's genes are matched to them by orthology.
Class: Genetic Information Processing > Information processing in viruses

Genes:
LK459_09275: peptidylprolyl isomerase [K03767; EC 5.2.1.8]
